Organism: Neobacillus drentensis JC05, genome GCF_021560175.1 (Bacilli); 7 of 9 orthologous groups of one pathway present.

- NadB, Aspartate oxidase (COG0029; EC 1.4.3.16): L1999_RS09080 (WP_235743239.1, 473 aa), L1999_RS22380 (WP_235740572.1, 525 aa), L1999_RS29550 (WP_275677478.1, 166 aa)
- NadA, Quinolinate synthase (COG0379; EC 2.5.1.72): L1999_RS22370 (WP_235740570.1, 365 aa)
- NadC, Nicotinate-nucleotide pyrophosphorylase (COG0157; EC 2.4.2.19): L1999_RS22375 (WP_235740571.1, 282 aa)
- PncB, Nicotinate phosphoribosyltransferase (COG1488; EC 6.3.4.21): L1999_RS02405 (WP_235744221.1, 489 aa)
- NadD, Nicotinate mononucleotide adenylyltransferase (COG1057; EC 2.7.7.18): L1999_RS22035 (WP_235740520.1, 196 aa)
- NadE, NAD+ synthase (COG0171; EC 6.3.1.5): L1999_RS25325 (WP_235741050.1, 273 aa)
- PncC, Nicotinamide mononucleotide deamidase (COG1546; EC 3.5.1.42): L1999_RS08870 (WP_235743203.1, 417 aa)
Not found in this genome: NadR (COG1056), NadR3 (COG3172)

Pathway or system: NAD biosynthesis.
